Pathway: alpha-Linolenic acid metabolism - Sulfurovum indicum
KEGG pathway sinu00592
Organism: Sulfurovum indicum (Prokaryotes > Bacteria > Campylobacterota > Sulfurovum)
Derived from the reference map by orthology, which does not show that the pathway is active here.
Class: Metabolism > Lipid metabolism

[Reactions]
* 3-Oxo-OPC8-CoA => OPC6-CoA. OPC6-CoA + Acetyl-CoA <=> CoA + 3-Oxo-OPC8-CoA (R07891, EC 2.3.1.16). Catalysed by acetyl-CoA acyltransferase: IMZ28_04530.
* 3-Oxo-OPC6-CoA => OPC4-CoA. OPC4-CoA + Acetyl-CoA <=> CoA + 3-Oxo-OPC6-CoA (R07895, EC 2.3.1.16). Catalysed by acetyl-CoA acyltransferase: IMZ28_04530.
* 3-Oxo-OPC4-CoA => (+)-7-Isojasmonic acid CoA. (+)-7-Isojasmonic acid CoA + Acetyl-CoA <=> CoA + 3-Oxo-OPC4-CoA (R07899, EC 2.3.1.16). Catalysed by acetyl-CoA acyltransferase: IMZ28_04530.
